Organism: Deinococcus terrestris. Proteins placed by automatic annotation (unreviewed entries).

Sub-pathway: (4-hydroxyphenyl)pyruvate from prephenate (NAD(+) route)
Step 1 of 1: prephenate dehydrogenase (EC 1.3.1.12). Genes: F8S09_02475 (A0A7X1TQD2)
  prephenate + NAD(+) = 3-(4-hydroxyphenyl)pyruvate + CO2 + NADH [RHEA:13869]

Pathway: L-tyrosine biosynthesis (amino-acid biosynthesis) in Deinococcus terrestris.
